Protein biosynthesis > ribosome biogenesis > rRNA biosynthesis > post-transcriptional rRNA modification > pseudouridylation > H/ACA small nucleolar ribonucleoprotein (snoRNP) rRNA pseudouridylation complex > non-core component Nhp2/Naf1
Oropetium thomaeum, MapMan bin assignment (PLAZA 5.0)

Identifier: 17.1.1.2.2.1.4
Parent bin: Protein biosynthesis > ribosome biogenesis > rRNA biosynthesis > post-transcriptional rRNA modification > pseudouridylation > H/ACA small nucleolar ribonucleoprotein (snoRNP) rRNA pseudouridylation complex

Genes assigned to this bin (1):
- Ot_Chr5_g03466
